Ligand: FGF20
Organism: Macaca mulatta

Receptors in cell-cell communication lists:
1. FGFR1: listed by ConnectomeDB2025; inferred from the human pair; PMID 15621532, 16597617
2. FGFR2: listed by ConnectomeDB2025; inferred from the human pair; PMID 15621532, 16597617
3. FGFR3: listed by ConnectomeDB2025; inferred from the human pair; PMID 16597617
4. ZNF346: listed by ConnectomeDB2025; inferred from the human pair; PMID 16597617